# One carbon pool by folate - Exiguobacterium sibiricum
KEGG pathway esi00670
Organism: Exiguobacterium sibiricum (Prokaryotes > Bacteria > Bacilli > Exiguobacterium)
Projected from a reference pathway through KEGG orthologs, so not all of it need apply to this organism.
Class: Metabolism > Metabolism of cofactors and vitamins

## C1-unit interconversion, prokaryotes (module M00140, complete in this genome)
1. Tetrahydrofolate <=> 5,10-Methylenetetrahydrofolate. 5,10-Methylenetetrahydrofolate + Glycine + H2O <=> Tetrahydrofolate + L-Serine (R00945, EC 2.1.2.1). Catalysed by glycine hydroxymethyltransferase: Exig_2693.
2. 5,10-Methylenetetrahydrofolate <=> 5,10-Methenyltetrahydrofolate. 5,10-Methylenetetrahydrofolate + NADP+ <=> 5,10-Methenyltetrahydrofolate + NADPH (R01220, EC 1.5.1.5). Catalysed by methylenetetrahydrofolate dehydrogenase (NADP+) / methenyltetrahydrofolate cyclohydrolase: Exig_0904.
3. 5,10-Methenyltetrahydrofolate <=> 10-Formyltetrahydrofolate. 5,10-Methenyltetrahydrofolate + H2O <=> 10-Formyltetrahydrofolate + H+ (R01655, EC 3.5.4.9). Catalysed by methylenetetrahydrofolate dehydrogenase (NADP+) / methenyltetrahydrofolate cyclohydrolase: Exig_0904.
4. 10-Formyltetrahydrofolate <=> Tetrahydrofolate. Tetrahydrofolate + Formate + ATP <=> ADP + Orthophosphate + 10-Formyltetrahydrofolate (R00943, EC 6.3.4.3). Catalysed by formate--tetrahydrofolate ligase: Exig_0579.

## Further reactions
* L-Cystathionine => L-Cysteine. L-Cystathionine + H2O <=> L-Cysteine + Ammonia + 2-Oxobutanoate (R01001, EC 4.4.1.1). Catalysed by cystathionine gamma-lyase / homocysteine desulfhydrase: Exig_2343.
* L-Methionine => S-Adenosyl-L-methionine. Orthophosphate + Diphosphate + S-Adenosyl-L-methionine <=> ATP + L-Methionine + H2O (R00177, EC 2.5.1.6). Catalysed by S-adenosylmethionine synthetase: Exig_2284.
* Tetrahydrofolate <=> 5,10-Methylenetetrahydrofolate. [Protein]-S8-aminomethyldihydrolipoyllysine + Tetrahydrofolate <=> Dihydrolipoylprotein + 5,10-Methylenetetrahydrofolate + Ammonia (R04125, EC 2.1.2.10). Catalysed by glycine cleavage system T protein (aminomethyltransferase): Exig_0889.
* 5,10-Methylenetetrahydrofolate <=> Dihydrofolate. dUMP + 5,10-Methylenetetrahydrofolate <=> Dihydrofolate + dTMP (R02101, EC 2.1.1.45). Catalysed by thymidylate synthase: Exig_1741.
* Dihydrofolate <=> Tetrahydrofolate. Tetrahydrofolate + NAD+ <=> Dihydrofolate + NADH + H+ (R00936, EC 1.5.1.3). Catalysed by dihydrofolate reductase: Exig_1742.
* Dihydrofolate <=> Tetrahydrofolate. Tetrahydrofolate + NADP+ <=> Dihydrofolate + NADPH + H+ (R00939, EC 1.5.1.3). Catalysed by dihydrofolate reductase: Exig_1742.
* 5,10-Methenyltetrahydrofolate => Folinic acid. Folinic acid <=> 5,10-Methenyltetrahydrofolate + H2O (R02300, EC 2.1.2.10). Catalysed by glycine cleavage system T protein (aminomethyltransferase): Exig_0889.
* Folinic acid => 5,10-Methenyltetrahydrofolate. ATP + Folinic acid + H+ <=> ADP + Orthophosphate + 5,10-Methenyltetrahydrofolate (R02301, EC 6.3.3.2). Catalysed by 5-formyltetrahydrofolate cyclo-ligase: Exig_0868.
* 5,10-Methenyltetrahydrofolate => Tetrahydrofolate. 5'-Phosphoribosylglycinamide + 5,10-Methenyltetrahydrofolate + H2O <=> 5'-Phosphoribosyl-N-formylglycinamide + Tetrahydrofolate (R04326, EC 2.1.2.2). Catalysed by phosphoribosylglycinamide formyltransferase 1: Exig_0456.
* 10-Formyltetrahydrofolate <=> Tetrahydrofolate. 10-Formyltetrahydrofolate + 5'-Phosphoribosylglycinamide <=> Tetrahydrofolate + 5'-Phosphoribosyl-N-formylglycinamide (R04325, EC 2.1.2.2). Catalysed by phosphoribosylglycinamide formyltransferase 1: Exig_0456.
* 10-Formyltetrahydrofolate <=> Tetrahydrofolate. 10-Formyltetrahydrofolate + 1-(5'-Phosphoribosyl)-5-amino-4-imidazolecarboxamide <=> Tetrahydrofolate + 1-(5'-Phosphoribosyl)-5-formamido-4-imidazolecarboxamide (R04560, EC 2.1.2.3). Catalysed by phosphoribosylaminoimidazolecarboxamide formyltransferase / IMP cyclohydrolase: Exig_0457.
* L-Homocysteine => L-Methionine. S-Methyl-L-methionine + L-Homocysteine <=> 2 L-Methionine (R11063, EC 2.1.1.10). Catalysed by homocysteine S-methyltransferase: Exig_2991.
* Folate => Tetrahydrofolate. Tetrahydrofolate + 2 NAD+ <=> Folate + 2 NADH + 2 H+ (R00937, EC 1.5.1.3). Catalysed by dihydrofolate reductase: Exig_1742.
* Folate => Tetrahydrofolate. Tetrahydrofolate + 2 NADP+ <=> Folate + 2 NADPH + 2 H+ (R00940, EC 1.5.1.3). Catalysed by dihydrofolate reductase: Exig_1742.
* Folate <=> Dihydrofolate. Dihydrofolate + NAD+ <=> Folate + NADH + H+ (R02235, EC 1.5.1.3). Catalysed by dihydrofolate reductase: Exig_1742.
* Folate <=> Dihydrofolate. Dihydrofolate + NADP+ <=> Folate + NADPH + H+ (R02236, EC 1.5.1.3). Catalysed by dihydrofolate reductase: Exig_1742.

## Other genes on the map
* Exig_0890: Glycine dehydrogenase (decarboxylating) [K00282; EC 1.4.4.2]
* Exig_0891: Glycine dehydrogenase (decarboxylating) [K00283; EC 1.4.4.2]
* Exig_0382: pyridine nucleotide-disulphide oxidoreductase dimerisation region [K00382; EC 1.8.1.4]
* Exig_0918: dihydrolipoamide dehydrogenase [K00382; EC 1.8.1.4]
* Exig_2008: dihydrolipoamide dehydrogenase [K00382; EC 1.8.1.4]
* Exig_2349: glycine cleavage system H protein [K02437]

## Modules complete in this genome
* Tetrahydrofolate biosynthesis, GTP => THF (M00126)
* C1-unit interconversion, prokaryotes (M00140)
* Glycine cleavage system (M00621)
